Transport in uncultured Gardnerella sp.
Subsystem of 293424.4 (emmamglass/bacterialvaginosis_interactions), a genome-scale metabolic model of uncultured Gardnerella sp.. It holds 68 reactions.
The model file names no subsystems; reactions are grouped by the subsystem or pathway that their identifiers have in BiGG, VMH, KEGG or MetaCyc, so a group may be only a fragment of its pathway.

reaction | equation | compartment | EC | gene rule | PMID
rxn38795_c: hydroxymethyldihydropterin transport | 6-hydroxymethyl dihydropterin [extracellular] ⇌ 6-hydroxymethyl dihydropterin [cytosol] | several | - | - | -
rxn05513_c: calcium efflux  via ABC system | H2O [extracellular] + Ca2+ [extracellular] + ATP [cytosol] ⇌ Ca2+ [cytosol] + ADP [cytosol] + Phosphate [cytosol] + H+ [cytosol] | several | 3.6.3.-, 3.6.3.8, 7.2.2.h | - | -
rxn29220_c: TRANS-RXN0-480.cp | Selenocysteine [extracellular] ⇌ Selenocysteine [cytosol] | several | - | - | -
rxn13752_c: Tetrathionate Reductase | Tetrathionate [extracellular] + methymenaquinol 7 [extracellular] ⇌ methylmenaquinone 7 [cytosol] + 2 H2S2O3 [cytosol] | several | - | - | -
rxn30532_c: Trithionate Reductase | Trithionate [extracellular] + Ubiquinol-8 [extracellular] ⇌ Sulfite [cytosol] + H2S2O3 [cytosol] + Ubiquinone-8 [cytosol] | several | - | - | -
rxn13679_c: Co(III) Reductase: S. oneidensis | methymenaquinol 7 [extracellular] + 2 Co3+ [extracellular] ⇌ 2 H+ [cytosol] + 2 Co2+ [cytosol] + methylmenaquinone 7 [cytosol] | several | - | - | -
rxn05166_c: Rxnbwi-115367.Ce | Co2+ [extracellular] + H2O [extracellular] + ATP [cytosol] ⇌ ADP [cytosol] + Phosphate [cytosol] + H+ [cytosol] + Co2+ [cytosol] | several | - | - | -
rxn13703_c: Fe (III) Reductase (methylmenaquinone 7: 2H per 2 e-) | 2 fe3 [extracellular] + methymenaquinol 7 [extracellular] ⇌ 2 H+ [cytosol] + 2 Fe2+ [cytosol] + methylmenaquinone 7 [cytosol] | several | - | - | -
rxn13734_c: Nitrite Reductase | Nitrite [extracellular] + H+ [extracellular] + 3 methymenaquinol 7 [extracellular] ⇌ 2 H2O [cytosol] + NH3 [cytosol] + 3 methylmenaquinone 7 [cytosol] | several | 1.7.2.2 | - | -
rxn09768_c: Dihydropteroate mitochondrial transport via diffusion | Dihydropteroate [extracellular] ⇌ Dihydropteroate [cytosol] | several | - | - | -
rxn08009_c: LalaDgluMdapDala (pentapeptide) transport via diffusion (extracellular to periplasm) | L-alanine-D-glutamate-meso-2,6-diaminoheptanedioate-D-alanine [extracellular] ⇌ L-alanine-D-glutamate-meso-2,6-diaminoheptanedioate-D-alanine [cytosol] | several | - | - | -
rxn33265_c: - | Canavanine [extracellular] ⇌ Canavanine [cytosol] | several | - | - | -
rxn32288_c: - | Malonyl-CoA [extracellular] ⇌ Malonyl-CoA [cytosol] | several | - | - | -
rxn31570_c: Intracellular_FADH2_transport | FADH2 [extracellular] ⇌ FADH2 [cytosol] | several | - | - | -
rxn30269_c: Dipeptide transport (ala-gln) | L-ala-L-gln [extracellular] ⇌ L-ala-L-gln [cytosol] | several | - | - | -
rxn11316_c: rxn11316 | 3-Methyl-2-oxobutanoate [extracellular] ⇌ 3-Methyl-2-oxobutanoate [cytosol] | several | - | - | -
rxn13121_c: Transport of dethiobiotin, mitochondrial | Dethiobiotin [extracellular] ⇌ Dethiobiotin [cytosol] | several | - | - | -
rxn34518_c: Dicarboxylate/tricarboxylate carrier (oaa:cit) | Oxaloacetate [extracellular] + Citrate [extracellular] ⇌ Oxaloacetate [cytosol] + Citrate [cytosol] | several | - | - | -
rxn34088_c: JM_Cre_733 | Oxaloacetate [extracellular] + H+ [extracellular] + Citrate [extracellular] ⇌ Oxaloacetate [cytosol] + H+ [cytosol] + Citrate [cytosol] | several | - | - | -
rxn29219_c: TRANS-RXN0-479.cp | Selenite [extracellular] + H2O [extracellular] + ATP [cytosol] ⇌ ADP [cytosol] + Phosphate [cytosol] + H+ [cytosol] + Selenite [cytosol] | several | - | - | -
rxn13152_c: Acyl-[acyl-carrier-protein] transporter, mitochondrial | Acetyl-ACP [extracellular] ⇌ Acetyl-ACP [cytosol] | several | - | - | -
rxn08921_c: magnesium (Mg+2) transport in/out via proton antiport (periplasm) | 2 H+ [extracellular] + Mg [extracellular] ⇌ 2 H+ [cytosol] + Mg [cytosol] | several | - | - | -
rxn13096_c: Mitochondrial thiamine pyrophosphate carrier 1 | TPP [extracellular] ⇌ TPP [cytosol] | several | - | - | -
rxn09842_c: fatty acid peroxisomal transport | tetracosanoate [extracellular] ⇌ tetracosanoate [cytosol] | several | - | - | -
rxn12811_c: sulfate transport via sodium symport | 2 Na+ [extracellular] + Sulfate [extracellular] ⇌ 2 Na+ [cytosol] + Sulfate [cytosol] | several | - | - | -
rxn08303_c: dAMP transport via diffusion (extracellular to periplasm) | dAMP [extracellular] ⇌ dAMP [cytosol] | several | - | - | -
rxn12790_c: catechol transport via diffusion ( periplasm) | Catechol [extracellular] ⇌ Catechol [cytosol] | several | - | - | -
rxn08947_c: manganese transport in via permease (no H+) | Mn2+ [extracellular] ⇌ Mn2+ [cytosol] | several | - | - | -
rxn30266_c: Dipeptide transport via ABC system (ala-leu) | L-ala-L-leu [extracellular] + H2O [extracellular] + ATP [cytosol] ⇌ L-ala-L-leu [cytosol] + ADP [cytosol] + Phosphate [cytosol] + H+ [cytosol] | several | - | - | -
rxn30264_c: Dipeptide transport via ABC system (ala-his) | L-ala-L-his [extracellular] + H2O [extracellular] + ATP [cytosol] ⇌ ADP [cytosol] + Phosphate [cytosol] + H+ [cytosol] + L-ala-L-his [cytosol] | several | - | - | -
rxn33647_c: all-trans-Octaprenyl diphosphate | Farnesylfarnesylgeraniol [extracellular] ⇌ Farnesylfarnesylgeraniol [cytosol] | several | - | - | -
rxn09851_c: fatty acid peroxisomal transport via ABC system | Tetradecenoyl-CoA [extracellular] + H2O [extracellular] + ATP [cytosol] ⇌ ADP [cytosol] + Phosphate [cytosol] + H+ [cytosol] + Tetradecenoyl-CoA [cytosol] | several | - | - | -
rxn09716_c: Quinolinate reversible mitochondrial transport | Quinolinate [extracellular] ⇌ Quinolinate [cytosol] | several | - | - | -
rxn13157_c: Acyl-[acyl-carrier-protein] transporter, mitochondrial | hexadecanoyl-acp [extracellular] ⇌ hexadecanoyl-acp [cytosol] | several | - | - | -
rxn08534_c: fructoselysine transporter via diffusion (extracellular) | fructoselysine [extracellular] ⇌ fructoselysine [cytosol] | several | - | - | -
rxn29913_c: Trans-Rxnbwi-115630.Ce.Maizeexp.Udp-N-Acetyl-D-Glucosamine_Udp-N-Acetyl-D-Glucosamine | UDP-N-acetylglucosamine [extracellular] ⇌ UDP-N-acetylglucosamine [cytosol] | several | - | - | -
rxn29218_c: TRANS-RXN0-478.cp | Selenate [extracellular] + H2O [extracellular] + ATP [cytosol] ⇌ ADP [cytosol] + Phosphate [cytosol] + H+ [cytosol] + Selenate [cytosol] | several | - | - | -
rxn09798_c: 3-Methyl-2-oxopentanoate transport, diffusion, mitochondrial | 3MOP [extracellular] ⇌ 3MOP [cytosol] | several | - | - | -
rxn09031_c: oxygen transport via diffusion (extracellular to periplasm) | O2 [extracellular] ⇌ O2 [cytosol] | several | - | - | -
rxn09737_c: 5,10-Methylenetetrahydrofolate transport, diffusion, mitochondrial | 5-10-Methylenetetrahydrofolate [extracellular] ⇌ 5-10-Methylenetetrahydrofolate [cytosol] | several | - | - | -
rxn09639_c: squalene endoplamic reticular transport | Supraene [extracellular] ⇌ Supraene [cytosol] | several | - | - | -
rxn13396_c: sphinganine 1-phosphate endoplasmic reticular transport | Sphinganine 1-phosphate [extracellular] ⇌ Sphinganine 1-phosphate [cytosol] | several | - | - | -
rxn08233_c: Chloride/Proton Antiport | 2 Cl- [extracellular] + H+ [extracellular] ⇌ H+ [cytosol] + 2 Cl- [cytosol] | several | - | - | -
rxn30281_c: Dipeptide transport (met-ala) | L-met-L-ala [extracellular] ⇌ L-met-L-ala [cytosol] | several | - | - | -
rxn12545_c: 3-Oxalomalate transport via proton symport | 3-Oxalomalate [extracellular] + 3 H+ [extracellular] ⇌ 3 H+ [cytosol] + 3-Oxalomalate [cytosol] | several | - | - | -
rxn29313_c: Trans-Rxnbwi-115486.Ce.Maizeexp.D-Ala-D-Ala_D-Ala-D-Ala | Ala-Ala [extracellular] ⇌ Ala-Ala [cytosol] | several | - | - | -
rxn32316_c: farnesyl diphosphate transport | Farnesyldiphosphate [extracellular] ⇌ Farnesyldiphosphate [cytosol] | several | - | - | -
rxn18693_c: Beta-Glucan-Transporting Atpase | H2O [extracellular] + ATP [cytosol] + Cellotetraose [extracellular] → ADP [cytosol] + Phosphate [cytosol] + H+ [cytosol] + Cellotetraose [cytosol] | several | 3.6.3.42 | - | -
rxn09190_c: L-Prolinylglycine transport via diffusion (extracellular to periplasm) | L-Prolinylglycine [extracellular] ⇌ L-Prolinylglycine [cytosol] | several | - | - | -
rxn34424_c: Ferric Iron Updtake (Oxidizing), Plasma Membrane | O2 [extracellular] + 4 H+ [extracellular] + 4 Fe2+ [extracellular] ⇌ 4 fe3 [cytosol] + 2 H2O [cytosol] | several | - | - | -
rxn40745_c: Cotransport of L-phenylalanine and H+ | 2 L-Phenylalanine [extracellular] + 2 H+ [extracellular] ⇌ 2 L-Phenylalanine [cytosol] + 2 H+ [cytosol] | several | - | - | -
rxn05301_c: Trans-Rxnbwi-115637.Ce.Maizeexp.Tyr_Tyr | L-Tyrosine [extracellular] + H+ [extracellular] ⇌ H+ [cytosol] + L-Tyrosine [cytosol] | several | 2.A.3.1.- | - | -
rxn05300_c: Trans-Rxnbwi-115637.Ce.Maizeexp.Thr_Thr | H+ [extracellular] + L-Threonine [extracellular] ⇌ H+ [cytosol] + L-Threonine [cytosol] | several | - | - | -
rxn47074_c: Cotransport of L-cysteine and H+ | 2 H+ [extracellular] + 2 L-Cysteine [extracellular] ⇌ 2 H+ [cytosol] + 2 L-Cysteine [cytosol] | several | - | - | -
rxn47471_c: Cotransport of L-methionine and H+ | 2 L-Methionine [extracellular] + 2 H+ [extracellular] ⇌ 2 L-Methionine [cytosol] + 2 H+ [cytosol] | several | - | - | -
rxn05222_c: tryptophan uptake | L-Tryptophan [extracellular] ⇌ L-Tryptophan [cytosol] | several | - | - | -
rxn05669_c: Trans-Rxnbwi-115637.Ce.Maizeexp.Val_Val | H+ [extracellular] + L-Valine [extracellular] ⇌ H+ [cytosol] + L-Valine [cytosol] | several | - | - | -
rxn47859_c: Cotransport of L-alanine and H+ | 2 L-Alanine [extracellular] + 2 H+ [extracellular] ⇌ 2 L-Alanine [cytosol] + 2 H+ [cytosol] | several | - | - | -
rxn05244_c: Trans-Rxnbwi-115637.Ce.Maizeexp.Ile_Ile | H+ [extracellular] + L-Isoleucine [extracellular] ⇌ H+ [cytosol] + L-Isoleucine [cytosol] | several | - | - | -
rxn42988_c: Cotransport of L-serine and H+ | 2 L-Serine [extracellular] + 2 H+ [extracellular] ⇌ 2 L-Serine [cytosol] + 2 H+ [cytosol] | several | - | - | -
rxn09865_c: aspartate-glutamate peroxisomal shuttle | L-Glutamate [extracellular] + L-Aspartate [extracellular] ⇌ L-Glutamate [cytosol] + L-Aspartate [cytosol] | several | - | - | -
rxn32502_c: - | L-Glutamate [extracellular] + L-Proline [extracellular] ⇌ L-Glutamate [cytosol] + L-Proline [cytosol] | several | - | - | -
rxn05508_c: Trans-Rxnbwi-115637.Ce.Maizeexp.Asn_Asn | H+ [extracellular] + L-Asparagine [extracellular] ⇌ H+ [cytosol] + L-Asparagine [cytosol] | several | - | - | -
rxn44825_c: Cotransport of L-histidine and H+ | 2 H+ [extracellular] + 2 L-Histidine [extracellular] ⇌ 2 H+ [cytosol] + 2 L-Histidine [cytosol] | several | - | - | -
rxn27379_c: sodium independent glutamine/arginine exchange | L-Arginine [extracellular] + L-Glutamine [extracellular] ⇌ L-Arginine [cytosol] + L-Glutamine [cytosol] | several | - | - | -
rxn42058_c: Cotransport of L-glycine and H+ | 2 Glycine [extracellular] + 2 H+ [extracellular] ⇌ 2 Glycine [cytosol] + 2 H+ [cytosol] | several | - | - | -
rxn46214_c: Cotransport of L-leucine and H+ | 2 H+ [extracellular] + 2 L-Leucine [extracellular] ⇌ 2 H+ [cytosol] + 2 L-Leucine [cytosol] | several | - | - | -
rxn05305_c: L-Lysine Transport Out Via Proton Antiport Reversible | L-Lysine [extracellular] + H+ [extracellular] ⇌ L-Lysine [cytosol] + H+ [cytosol] | several | - | - | -